Pathway: D-Amino acid metabolism - Siansivirga zeaxanthinifaciens
KEGG pathway sze00470
Organism: Siansivirga zeaxanthinifaciens (Prokaryotes > Bacteria > Bacteroidota > Siansivirga)
Derived from the reference map by orthology, which does not show that the pathway is active here.
Only part of this genome's gene assignments is listed here.
Class: Metabolism > Metabolism of other amino acids

Reactions
* L-Alanine <=> D-Alanine (R00401, EC 5.1.1.1). Catalysed by alanine racemase: AW14_04870.
* D-Alanine => D-Alanyl-D-alanine. ATP + 2 D-Alanine <=> ADP + Orthophosphate + D-Alanyl-D-alanine (R01150, EC 6.3.2.4). Catalysed by D-alanine-D-alanine ligase: AW14_00980.
* D-Glutamine => D-Glutamate. D-Glutamine + H2O <=> D-Glutamate + Ammonia (R01579, EC 3.5.1.2). Catalysed by glutaminase: AW14_11580.
* D-Glutamate => UDP-N-acetylmuramoyl-L-alanyl-D-glutamate. ATP + UDP-N-acetylmuramoyl-L-alanine + D-Glutamate <=> ADP + Orthophosphate + UDP-N-acetylmuramoyl-L-alanyl-D-glutamate (R02783, EC 6.3.2.9). Catalysed by UDP-N-acetylmuramoylalanine--D-glutamate ligase: AW14_00125.
* L-Glutamate <=> D-Glutamate (R00260, EC 5.1.1.3). Catalysed by glutamate racemase: AW14_05570.
* LL-2,6-Diaminoheptanedioate <=> meso-2,6-Diaminoheptanedioate (R02735, EC 5.1.1.7). Catalysed by diaminopimelate epimerase: AW14_13955.
* meso-2,6-Diaminoheptanedioate => L-Lysine. meso-2,6-Diaminoheptanedioate <=> L-Lysine + CO2 (R00451, EC 4.1.1.20). Catalysed by diaminopimelate decarboxylase: AW14_14305.
